Organism: Lupinus albus
Source: MapMan bin assignment (PLAZA 5.0)

Eta (1):
Lalb_Chr13g0293411

Theta (2):
Lalb_Chr24g0402621, Lalb_Chr24g0402631

Kappa (1):
Lalb_Chr05g0210781

Lambda (1):
Lalb_Chr09g0326511

Subgroup 5 (1):
Lalb_Chr09g0319581

Zeta heterodimer (2):
Lalb_Chr20g0108711 Lalb_Chr18g0045671

MapMan bin: DNA damage response > DNA repair polymerase activities
Identifier: 14.2
Parent bin: DNA damage response
Child terms with annotated genes: DNA damage response > DNA repair polymerase activities > DNA polymerase eta (POLH) (1); DNA damage response > DNA repair polymerase activities > DNA polymerase theta (TEB) (2); DNA damage response > DNA repair polymerase activities > DNA polymerase kappa (POLK) (1); DNA damage response > DNA repair polymerase activities > DNA polymerase lambda (POLL) (1); DNA damage response > DNA repair polymerase activities > DNA polymerase (REV1) (1); DNA damage response > DNA repair polymerase activities > DNA polymerase zeta heterodimer (2)
